Serine biosynthesis in Starkeya novella DSM 506

Genome GCF_000092925.1 (Alphaproteobacteria); 4 of 4 orthologous groups present.

- SerA, Phosphoglycerate dehydrogenase (COG0111; EC 1.1.1.95): SNOV_RS00880 (WP_013165014.1, 329 aa), SNOV_RS14890 (WP_013167781.1, 528 aa), SNOV_RS20685 (WP_013168926.1, 312 aa)
  (2R)-3-phosphoglycerate + NAD(+) = 3-phosphooxypyruvate + NADH + H(+)
- SerC, Phosphoserine aminotransferase (COG1932; EC 2.6.1.52): SNOV_RS14895 (WP_013167782.1, 391 aa)
  (1) O-phospho-L-serine + 2-oxoglutarate = 3-phosphooxypyruvate + L-glutamate. (2) 4-(phosphooxy)-L-threonine + 2-oxoglutarate = (R)-3-hydroxy-2-oxo-4-phosphooxybutanoate + L-glutamate
- SerB, Phosphoserine phosphatase (COG0560; EC 3.1.3.3): SNOV_RS13195 (WP_244412752.1, 275 aa), SNOV_RS15465 (WP_013167896.1, 297 aa)
  (1) O-phospho-L-serine + H2O = L-serine + phosphate. (2) O-phospho-D-serine + H2O = D-serine + phosphate
- GlyA, Glycine/serine hydroxymethyltransferase (COG0112; EC 2.1.2.1): SNOV_RS02140 (WP_013165260.1, 420 aa), SNOV_RS08260 (WP_013166461.1, 434 aa)
  (6R)-5,10-methylene-5,6,7,8-tetrahydrofolate + glycine + H2O = (6S)-5,6,7,8-tetrahydrofolate + L-serine
